RNA processing > organelle machinery > pre-mRNA splicing > mitochondrial RNA splicing > group-II intron splicing > trans-splicing factor (OTP43)
Ananas comosus, MapMan bin assignment (PLAZA 5.0)

Identifier: 16.11.4.2.1.6
Parent bin: RNA processing > organelle machinery > pre-mRNA splicing > mitochondrial RNA splicing > group-II intron splicing

Genes assigned to this bin (3):
- Aco015906
- LOC109710222 (pentatricopeptide repeat-containing protein At1g74900, mitochondrial-like)
- Aco015916
